Organism: Oryza brachyantha
Source: MapMan bin assignment (PLAZA 5.0)

Genes assigned to this bin (1):
- LOC102716043 (zinc finger CCCH domain-containing protein 40)

MapMan bin: RNA processing > pre-mRNA splicing > spliceosome-associated non-snRNP MOS4-associated complex (MAC) > associated components > component MAC5
Identifier: 16.2.5.2.1
Parent bin: RNA processing > pre-mRNA splicing > spliceosome-associated non-snRNP MOS4-associated complex (MAC) > associated components
